Lysine degradation - Chlamydia gallinacea
KEGG pathway cgz00310
Organism: Chlamydia gallinacea (Prokaryotes > Bacteria > Chlamydiota > Chlamydia)
Derived from the reference map by orthology, which does not show that the pathway is active here.
Class: Metabolism > Amino acid metabolism

## Reactions
- [Dihydrolipoyllysine-residue succinyltransferase] S-glutaryldihydrolipoyllysine => Glutaryl-CoA. Glutaryl-CoA + Enzyme N6-(dihydrolipoyl)lysine <=> CoA + [Dihydrolipoyllysine-residue succinyltransferase] S-glutaryldihydrolipoyllysine (R02571, EC 2.3.1.61). Catalysed by 2-oxoglutarate dehydrogenase E2 component (dihydrolipoamide succinyltransferase): M787_003020, M787_003870.
- Enzyme N6-(dihydrolipoyl)lysine => Enzyme N6-(lipoyl)lysine. Enzyme N6-(dihydrolipoyl)lysine + NAD+ <=> Enzyme N6-(lipoyl)lysine + NADH + H+ (R07618, EC 1.8.1.4). Catalysed by dihydrolipoyl dehydrogenase: M787_001505.
